# Valine, leucine and isoleucine degradation - Lotus japonicus
KEGG pathway lja00280
Organism: Lotus japonicus (Eukaryotes > Plants > Eudicots > Pea family)
Projected from a reference pathway through KEGG orthologs, so not all of it need apply to this organism.
Class: Metabolism > Amino acid metabolism

[Leucine degradation, leucine => acetoacetate + acetyl-CoA (module M00036, complete in this genome)]
(1) L-Leucine <=> 4-Methyl-2-oxopentanoate. L-Leucine + 2-Oxoglutarate <=> 4-Methyl-2-oxopentanoate + L-Glutamate (R01090, EC 2.6.1.42). Catalysed by branched-chain amino acid aminotransferase: Lj0g3v0334729.1, Lj0g3v0334729.2, Lj0g3v0334729.3, Lj2g3v1983990.1, Lj0g3v0097809.1, Lj4g3v0412790.1, Lj4g3v0412790.2, Lj4g3v0412790.3, Lj4g3v0412790.4.
(2) 4-Methyl-2-oxopentanoate + Enzyme N6-(lipoyl)lysine => [Dihydrolipoyllysine-residue (2-methylpropanoyl)transferase] S-(3-methylbutanoyl)dihydrolipoyllysine. 4-Methyl-2-oxopentanoate + Thiamin diphosphate <=> 3-Methyl-1-hydroxybutyl-ThPP + CO2 (R07601, EC 1.2.4.4). Catalysed by 2-oxoisovalerate dehydrogenase E1 component subunit alpha: Lj1g3v0912020.1, Lj1g3v1340510.1; 2-oxoisovalerate dehydrogenase E1 component subunit beta: Lj3g3v1591670.1. Then: 3-Methyl-1-hydroxybutyl-ThPP + Enzyme N6-(lipoyl)lysine <=> [Dihydrolipoyllysine-residue (2-methylpropanoyl)transferase] S-(3-methylbutanoyl)dihydrolipoyllysine + Thiamin diphosphate (R07602, EC 1.2.4.4). Catalysed by 2-oxoisovalerate dehydrogenase E1 component subunit alpha: Lj1g3v0912020.1, Lj1g3v1340510.1; 2-oxoisovalerate dehydrogenase E1 component subunit beta: Lj3g3v1591670.1.
(3) [Dihydrolipoyllysine-residue (2-methylpropanoyl)transferase] S-(3-methylbutanoyl)dihydrolipoyllysine => 3-Methylbutanoyl-CoA + Enzyme N6-(dihydrolipoyl)lysine. 3-Methylbutanoyl-CoA + Enzyme N6-(dihydrolipoyl)lysine <=> CoA + [Dihydrolipoyllysine-residue (2-methylpropanoyl)transferase] S-(3-methylbutanoyl)dihydrolipoyllysine (R04097, EC 2.3.1.168). Catalysed by 2-oxoisovalerate dehydrogenase E2 component (dihydrolipoyl transacylase): Lj4g3v2309290.1.
(4) Enzyme N6-(dihydrolipoyl)lysine => Enzyme N6-(lipoyl)lysine. Enzyme N6-(dihydrolipoyl)lysine + NAD+ <=> Enzyme N6-(lipoyl)lysine + NADH + H+ (R07618, EC 1.8.1.4). Catalysed by dihydrolipoyl dehydrogenase: Lj4g3v2251430.1, Lj4g3v2268720.1.
(5) From the product of step 3: 3-Methylbutanoyl-CoA => 3-Methylcrotonyl-CoA. 3-Methylbutanoyl-CoA + FAD <=> 3-Methylcrotonyl-CoA + FADH2 (R04095, EC 1.3.8.4, 1.3.8.7). Catalysed by acyl-CoA dehydrogenase: Lj6g3v1468260.1; isovaleryl-CoA dehydrogenase: Lj0g3v0359129.1.
(6) 3-Methylcrotonyl-CoA => 3-Methylglutaconyl-CoA. ATP + 3-Methylcrotonyl-CoA + HCO3- <=> ADP + Orthophosphate + 3-Methylglutaconyl-CoA (R04138, EC 6.4.1.4). Catalysed by 3-methylcrotonyl-CoA carboxylase alpha subunit: Lj5g3v1003320.1; 3-methylcrotonyl-CoA carboxylase beta subunit: Lj4g3v0619950.1.
(7) 3-Methylglutaconyl-CoA <=> (S)-3-Hydroxy-3-methylglutaryl-CoA. (S)-3-Hydroxy-3-methylglutaryl-CoA <=> 3-Methylglutaconyl-CoA + H2O (R02085, EC 4.2.1.18). Catalysed by methylglutaconyl-CoA hydratase: Lj0g3v0063919.1, Lj0g3v0063919.2.
(8) (S)-3-Hydroxy-3-methylglutaryl-CoA => Acetoacetate. (S)-3-Hydroxy-3-methylglutaryl-CoA <=> Acetyl-CoA + Acetoacetate (R01360, EC 4.1.3.4). Catalysed by hydroxymethylglutaryl-CoA lyase: Lj0g3v0005919.1, Lj1g3v4106890.1, Lj1g3v4106890.2.

[Further reactions]
  3-Methyl-2-oxobutanoic acid + Thiamin diphosphate => 2-Methyl-1-hydroxypropyl-ThPP. 3-Methyl-2-oxobutanoic acid + Thiamin diphosphate <=> 2-Methyl-1-hydroxypropyl-ThPP + CO2 (R07599, EC 1.2.4.4). Catalysed by 2-oxoisovalerate dehydrogenase E1 component subunit alpha: Lj1g3v0912020.1, Lj1g3v1340510.1; 2-oxoisovalerate dehydrogenase E1 component subunit beta: Lj3g3v1591670.1.
  2-Methyl-1-hydroxypropyl-ThPP + Enzyme N6-(lipoyl)lysine <=> [Dihydrolipoyllysine-residue (2-methylpropanoyl)transferase] S-(2-methylpropanoyl)dihydrolipoyllysine + Thiamin diphosphate (R07600, EC 1.2.4.4). Catalysed by 2-oxoisovalerate dehydrogenase E1 component subunit alpha: Lj1g3v0912020.1, Lj1g3v1340510.1; 2-oxoisovalerate dehydrogenase E1 component subunit beta: Lj3g3v1591670.1.
  (S)-3-Methyl-2-oxopentanoic acid + Thiamin diphosphate => 2-Methyl-1-hydroxybutyl-ThPP. (S)-3-Methyl-2-oxopentanoic acid + Thiamin diphosphate <=> 2-Methyl-1-hydroxybutyl-ThPP + CO2 (R07603, EC 1.2.4.4). Catalysed by 2-oxoisovalerate dehydrogenase E1 component subunit alpha: Lj1g3v0912020.1, Lj1g3v1340510.1; 2-oxoisovalerate dehydrogenase E1 component subunit beta: Lj3g3v1591670.1.
  Enzyme N6-(lipoyl)lysine + 2-Methyl-1-hydroxybutyl-ThPP => [Dihydrolipoyllysine-residue (2-methylpropanoyl)transferase] S-(2-methylbutanoyl)dihydrolipoyllysine + Thiamin diphosphate. 2-Methyl-1-hydroxybutyl-ThPP + Enzyme N6-(lipoyl)lysine <=> [Dihydrolipoyllysine-residue (2-methylpropanoyl)transferase] S-(2-methylbutanoyl)dihydrolipoyllysine + Thiamin diphosphate (R07604, EC 1.2.4.4). Catalysed by 2-oxoisovalerate dehydrogenase E1 component subunit alpha: Lj1g3v0912020.1, Lj1g3v1340510.1; 2-oxoisovalerate dehydrogenase E1 component subunit beta: Lj3g3v1591670.1.
  [Dihydrolipoyllysine-residue (2-methylpropanoyl)transferase] S-(2-methylbutanoyl)dihydrolipoyllysine => (S)-2-Methylbutanoyl-CoA + Enzyme N6-(dihydrolipoyl)lysine. (S)-2-Methylbutanoyl-CoA + Enzyme N6-(dihydrolipoyl)lysine <=> CoA + [Dihydrolipoyllysine-residue (2-methylpropanoyl)transferase] S-(2-methylbutanoyl)dihydrolipoyllysine (R03174, EC 2.3.1.168). Catalysed by 2-oxoisovalerate dehydrogenase E2 component (dihydrolipoyl transacylase): Lj4g3v2309290.1.
  (S)-2-Methylbutanoyl-CoA => 2-Methylbut-2-enoyl-CoA. (S)-2-Methylbutanoyl-CoA + Acceptor <=> 2-Methylbut-2-enoyl-CoA + Reduced acceptor (R03172, EC 1.3.8.7). Catalysed by acyl-CoA dehydrogenase: Lj6g3v1468260.1.
  2-Methylbut-2-enoyl-CoA => (2S,3S)-3-Hydroxy-2-methylbutanoyl-CoA. (2S,3S)-3-Hydroxy-2-methylbutanoyl-CoA <=> 2-Methylbut-2-enoyl-CoA + H2O (R04204, EC 4.2.1.17). Catalysed by enoyl-CoA hydratase: Lj2g3v3054260.1.
  2-Methylacetoacetyl-CoA => Propanoyl-CoA + Acetyl-CoA. Propanoyl-CoA + Acetyl-CoA <=> CoA + 2-Methylacetoacetyl-CoA (R00927, EC 2.3.1.16). Catalysed by acetyl-CoA acyltransferase 1: Lj0g3v0259119.1, Lj0g3v0197249.1, Lj0g3v0197249.2.
  Acetyl-CoA <=> Acetoacetyl-CoA. 2 Acetyl-CoA <=> CoA + Acetoacetyl-CoA (R00238, EC 2.3.1.16, 2.3.1.9). Catalysed by acetyl-CoA C-acetyltransferase: Lj6g3v0214790.1, Lj6g3v0214790.2, Lj6g3v0214790.3, Lj4g3v0099340.2, Lj2g3v3339520.1, Lj2g3v3339520.2; acetyl-CoA acyltransferase 1: Lj0g3v0259119.1, Lj0g3v0197249.1, Lj0g3v0197249.2.
  Acetyl-CoA + Acetoacetyl-CoA => (S)-3-Hydroxy-3-methylglutaryl-CoA. (S)-3-Hydroxy-3-methylglutaryl-CoA + CoA <=> Acetyl-CoA + H2O + Acetoacetyl-CoA (R01978, EC 2.3.3.10). Catalysed by hydroxymethylglutaryl-CoA synthase: Lj2g3v2003120.1, Lj4g3v1328820.2, Lj2g3v0461500.1.
  [Dihydrolipoyllysine-residue (2-methylpropanoyl)transferase] S-(2-methylpropanoyl)dihydrolipoyllysine => 2-Methylpropanoyl-CoA + Enzyme N6-(dihydrolipoyl)lysine. 2-Methylpropanoyl-CoA + Enzyme N6-(dihydrolipoyl)lysine <=> CoA + [Dihydrolipoyllysine-residue (2-methylpropanoyl)transferase] S-(2-methylpropanoyl)dihydrolipoyllysine (R02662, EC 2.3.1.168). Catalysed by 2-oxoisovalerate dehydrogenase E2 component (dihydrolipoyl transacylase): Lj4g3v2309290.1.
  2-Methylpropanoyl-CoA => 2-Methylprop-2-enoyl-CoA. 2-Methylpropanoyl-CoA + Acceptor <=> 2-Methylprop-2-enoyl-CoA + Reduced acceptor (R02661, EC 1.3.8.7). Catalysed by acyl-CoA dehydrogenase: Lj6g3v1468260.1.
  2-Methylprop-2-enoyl-CoA => (S)-3-Hydroxyisobutyryl-CoA. 2-Methylprop-2-enoyl-CoA + H2O <=> (S)-3-Hydroxyisobutyryl-CoA (R04224, EC 4.2.1.17). Catalysed by enoyl-CoA hydratase: Lj2g3v3054260.1.
  (S)-3-Hydroxyisobutyryl-CoA => (S)-3-Hydroxyisobutyrate. (S)-3-Hydroxyisobutyryl-CoA + H2O <=> CoA + (S)-3-Hydroxyisobutyrate (R05064, EC 3.1.2.4). Catalysed by 3-hydroxyisobutyryl-CoA hydrolase: Lj6g3v0932380.1, Lj3g3v0509640.1, Lj0g3v0351029.1, Lj3g3v3189750.1, Lj5g3v0495890.1, Lj4g3v3093990.1.
  (S)-3-Hydroxyisobutyrate <=> (S)-Methylmalonate semialdehyde. (S)-3-Hydroxyisobutyrate + NAD+ <=> (S)-Methylmalonate semialdehyde + NADH + H+ (R05066, EC 1.1.1.31). Catalysed by 3-hydroxyisobutyrate dehydrogenase: Lj0g3v0078409.1, Lj4g3v3043930.1; 3-hydroxyisobutyrate/3-hydroxypropionate dehydrogenase: Lj6g3v1629990.1.
  (S)-Methylmalonate semialdehyde => Methylmalonate. (S)-Methylmalonate semialdehyde + NAD+ + H2O <=> Methylmalonate + NADH + H+ (R03869, EC 1.2.1.3). Catalysed by aldehyde dehydrogenase (NAD+): Lj3g3v3237960.1, Lj3g3v3237960.2, Lj3g3v3237980.1, Lj0g3v0286699.1, Lj0g3v0286699.2, Lj0g3v0286699.3, Lj0g3v0299699.1, Lj1g3v0838120.1, Lj0g3v0274549.1, Lj0g3v0274549.2, Lj0g3v0133709.1, Lj2g3v1014560.1, Lj2g3v1014560.2, Lj1g3v1306830.1, Lj1g3v1306830.2, Lj4g3v1534920.1, Lj4g3v1534920.2, Lj4g3v2827880.1; aldehyde dehydrogenase family 7 member A1: Lj6g3v1177340.1.
  Methylmalonate => (R)-Methylmalonyl-CoA. Methylmalonate + CoA + ATP <=> (R)-Methylmalonyl-CoA + AMP + Diphosphate (R03383, EC 6.2.1.-). Catalysed by malonyl-CoA/methylmalonyl-CoA synthetase: Lj3g3v2312070.1.
  3-Methylcrotonyl-CoA <=> 3-Hydroxyisovaleryl-CoA. 3-Hydroxyisovaleryl-CoA <=> 3-Methylcrotonyl-CoA + H2O (R04137, EC 4.2.1.17). Catalysed by enoyl-CoA hydratase: Lj2g3v3054260.1.
  L-Valine <=> 3-Methyl-2-oxobutanoic acid. L-Valine + 2-Oxoglutarate <=> 3-Methyl-2-oxobutanoic acid + L-Glutamate (R01214, EC 2.6.1.42). Catalysed by branched-chain amino acid aminotransferase: Lj0g3v0334729.1, Lj0g3v0334729.2, Lj0g3v0334729.3, Lj2g3v1983990.1, Lj0g3v0097809.1, Lj4g3v0412790.1, Lj4g3v0412790.2, Lj4g3v0412790.3, Lj4g3v0412790.4.
  (R)-3-Amino-2-methylpropanoate <=> 2-Methyl-3-oxopropanoate. (R)-3-Amino-2-methylpropanoate + Pyruvate <=> 2-Methyl-3-oxopropanoate + L-Alanine (R02050, EC 2.6.1.40). Catalysed by alanine-glyoxylate transaminase / (R)-3-amino-2-methylpropionate-pyruvate transaminase: Lj1g3v2444980.1, Lj4g3v2800580.1.
  2-Methyl-3-oxopropanoate => Propanoyl-CoA. 2-Methyl-3-oxopropanoate + CoA + NAD+ <=> Propanoyl-CoA + CO2 + NADH + H+ (R00922, EC 1.2.1.27). Catalysed by malonate-semialdehyde dehydrogenase (acetylating) / methylmalonate-semialdehyde dehydrogenase: Lj6g3v2192260.1, Lj4g3v0388250.1.
  L-Isoleucine <=> (S)-3-Methyl-2-oxopentanoic acid. L-Isoleucine + 2-Oxoglutarate <=> (S)-3-Methyl-2-oxopentanoic acid + L-Glutamate (R02199, EC 2.6.1.42). Catalysed by branched-chain amino acid aminotransferase: Lj0g3v0334729.1, Lj0g3v0334729.2, Lj0g3v0334729.3, Lj2g3v1983990.1, Lj0g3v0097809.1, Lj4g3v0412790.1, Lj4g3v0412790.2, Lj4g3v0412790.3, Lj4g3v0412790.4.

[Modules complete in this genome]
  Leucine degradation, leucine => acetoacetate + acetyl-CoA (M00036)
